A KEGG organism pathway
Organism: Neisseria shayeganii (Prokaryotes > Bacteria > Betaproteobacteria > Neisseria)
Genes are placed on KEGG's reference pathway by orthology. The organism may not use every step.

[Reaction sequence 1 (genes listed for only part of it)]
1) Glycine => L-Serine. 5,10-Methylenetetrahydrofolate + Glycine + H2O <=> Tetrahydrofolate + L-Serine (R00945, EC 2.1.2.1). Catalysed by glycine hydroxymethyltransferase: H3L94_05550.
2) L-Serine => Hydroxypyruvate. Reaction R00588. No gene is listed for this step.
3) Hydroxypyruvate => D-Glycerate. D-Glycerate + NAD+ <=> Hydroxypyruvate + NADH + H+ (R01388, EC 1.1.1.29). Catalysed by glycerate dehydrogenase: H3L94_11670.
4) D-Glycerate => 2-Phospho-D-glycerate. Reaction R08572. No gene is listed for this step.
5) 2-Phospho-D-glycerate <=> Phosphoenolpyruvate. 2-Phospho-D-glycerate <=> Phosphoenolpyruvate + H2O (R00658, EC 4.2.1.11). Catalysed by enolase 1/2/3: eno (H3L94_02755).
6) Phosphoenolpyruvate => Oxaloacetate. Orthophosphate + Oxaloacetate <=> H2O + Phosphoenolpyruvate + CO2 (R00345, EC 4.1.1.31). Catalysed by phosphoenolpyruvate carboxylase: ppc (H3L94_00150).
7) Oxaloacetate => (S)-Malate. (S)-Malate + NAD+ <=> Oxaloacetate + NADH + H+ (R00342, EC 1.1.1.37). Catalysed by malate dehydrogenase: H3L94_06750.
8) (S)-Malate => L-Malyl-CoA. Reaction R01256. No gene is listed for this step.
9) L-Malyl-CoA => Glyoxylate. Reaction R00473. No gene is listed for this step.
10) Glyoxylate => Glycine. Reaction R00588. No gene is listed for this step.

[Reaction sequence 2 (genes listed for only part of it)]
1) 3-Phospho-D-glycerate => 3-Phosphonooxypyruvate. Reaction R01513. No gene is listed for this step.
2) 3-Phosphonooxypyruvate => O-Phospho-L-serine. O-Phospho-L-serine + 2-Oxoglutarate <=> 3-Phosphonooxypyruvate + L-Glutamate (R04173, EC 2.6.1.52). Catalysed by phosphoserine aminotransferase: serC (H3L94_06010).
3) O-Phospho-L-serine => L-Serine. O-Phospho-L-serine + H2O <=> L-Serine + Orthophosphate (R00582, EC 3.1.3.3). Catalysed by phosphoserine phosphatase: serB (H3L94_01935).

[Reaction sequence 3 (genes listed for only part of it)]
1) Formaldehyde => Glycerone. Reaction R01440. No gene is listed for this step.
2) Glycerone => Glycerone phosphate. Reaction R01011. No gene is listed for this step.
3) Glycerone phosphate <=> D-Fructose 1,6-bisphosphate. D-Fructose 1,6-bisphosphate <=> Glycerone phosphate + D-Glyceraldehyde 3-phosphate (R01068, EC 4.1.2.13). Catalysed by fructose-bisphosphate aldolase, class II: H3L94_11285.
4) D-Fructose 1,6-bisphosphate => D-Fructose 6-phosphate. D-Fructose 1,6-bisphosphate + H2O <=> D-Fructose 6-phosphate + Orthophosphate (R00762, EC 3.1.3.11). Catalysed by fructose-1,6-bisphosphatase I: H3L94_06660.

[Further reactions]
* Acetate <=> Acetyl phosphate. ATP + Acetate <=> ADP + Acetyl phosphate (R00315, EC 2.7.2.1). Catalysed by acetate kinase: H3L94_08805.
* Acetyl phosphate <=> Acetyl-CoA. Acetyl-CoA + Orthophosphate <=> CoA + Acetyl phosphate (R00230, EC 2.3.1.8). Catalysed by phosphate acetyltransferase: pta (H3L94_01520).
* Acetate <=> Acetyl-CoA. ATP + Acetate + CoA <=> AMP + Diphosphate + Acetyl-CoA (R00235, EC 6.2.1.1). Catalysed by acetyl-CoA synthetase: acs (H3L94_00700).
* (2R)-3-Sulfolactate => 3-Sulfopyruvate. (2R)-3-Sulfolactate + NAD+ <=> 3-Sulfopyruvate + NADH + H+ (R07136, EC 1.1.1.37). Catalysed by malate dehydrogenase: H3L94_06750.
* L-Serine => 5,10-Methylenetetrahydromethanopterin. L-Serine + 5,6,7,8-Tetrahydromethanopterin <=> 5,10-Methylenetetrahydromethanopterin + Glycine + H2O (R09099, EC 2.1.2.1). Catalysed by glycine hydroxymethyltransferase: H3L94_05550.
* 2-Phospho-D-glycerate <=> 3-Phospho-D-glycerate (R01518, EC 5.4.2.12). Catalysed by 2,3-bisphosphoglycerate-independent phosphoglycerate mutase: H3L94_03590.
* Pyruvate => Phosphoenolpyruvate. ATP + Pyruvate + H2O <=> AMP + Phosphoenolpyruvate + Orthophosphate (R00199, EC 2.7.9.2). Catalysed by pyruvate, water dikinase: ppsA (H3L94_03310).

Name of this pathway: Methane metabolism - Neisseria shayeganii
KEGG pathway nsg00680
Class: Metabolism > Energy metabolism
